Organism: Helicobacter mustelae 12198. Proteins placed by automatic annotation (unreviewed entries).

Sub-pathway: (S)-dihydroorotate from bicarbonate
Step 1 of 3: carbamoyl-phosphate synthase (glutamine-hydrolyzing) (EC 6.3.5.5); glutaminase (EC 3.5.1.2). Genes: carA (HMU11650, D3UIU5)
  hydrogencarbonate + L-glutamine + 2 ATP + H2O = carbamoyl phosphate + L-glutamate + 2 ADP + phosphate + 2 H(+) [RHEA:18633]
  L-glutamine + H2O = L-glutamate + NH4(+) [RHEA:15889]
Step 1 of 3: carbamoyl-phosphate synthase (glutamine-hydrolyzing) (EC 6.3.5.5); carbamoyl-phosphate synthase (ammonia) (EC 6.3.4.16). Genes: carB (HMU08110, D3UHU5)
  hydrogencarbonate + L-glutamine + 2 ATP + H2O = carbamoyl phosphate + L-glutamate + 2 ADP + phosphate + 2 H(+) [RHEA:18633]
  hydrogencarbonate + NH4(+) + 2 ATP = carbamoyl phosphate + 2 ADP + phosphate + 2 H(+) [RHEA:18029]
Step 2 of 3: aspartate carbamoyltransferase (EC 2.1.3.2). Genes: pyrB (HMU05660, D3UH55)
  carbamoyl phosphate + L-aspartate = N-carbamoyl-L-aspartate + phosphate + H(+) [RHEA:20013]
Step 3 of 3: dihydroorotase (EC 3.5.2.3). Genes: pyrC (HMU06430, D3UHC9)
  (S)-dihydroorotate + H2O = N-carbamoyl-L-aspartate + H(+) [RHEA:24296]

Sub-pathway: orotate from (S)-dihydroorotate (quinone route)
Step 1 of 1: dihydroorotate dehydrogenase (quinone) (EC 1.3.5.2). Genes: pyrD (HMU14050, D3UJI2)
  (S)-dihydroorotate + a quinone = orotate + a quinol [RHEA:30187]

Sub-pathway: UMP from orotate
Step 1 of 2: orotate phosphoribosyltransferase (EC 2.4.2.10). Genes: pyrE (HMU09630, D3UI97)
  orotidine 5'-phosphate + diphosphate = orotate + 5-phospho-alpha-D-ribose 1-diphosphate [RHEA:10380]
Step 2 of 2: orotidine-5'-phosphate decarboxylase (EC 4.1.1.23). Genes: pyrF (HMU01590, D3UG00)
  orotidine 5'-phosphate + H(+) = UMP + CO2 [RHEA:11596]

Pathway: UMP biosynthesis via de novo pathway (pyrimidine metabolism) in Helicobacter mustelae 12198.
